DNA replication in Acinetobacter dispersus

Class: Genetic information processing. Proteins placed by automatic annotation (unreviewed entries).

Member: ribonucleoside-diphosphate reductase (EC 1.17.4.1). Genes: F904_03199 (N9LAG6)
  a 2'-deoxyribonucleoside 5'-diphosphate + [thioredoxin]-disulfide + H2O = a ribonucleoside 5'-diphosphate + [thioredoxin]-dithiol [RHEA:23252]
Other members. Genes: F904_03201 (N9MTJ9)
